Pathway: Arabinogalactan biosynthesis - Mycobacterium - Corynebacterium pseudodiphtheriticum
KEGG pathway cpsp00572
Organism: Corynebacterium pseudodiphtheriticum (Prokaryotes > Bacteria > Actinomycetota > Corynebacterium)
Projected from a reference pathway through KEGG orthologs, so not all of it need apply to this organism.
Only part of this genome's gene assignments is listed here.
Class: Metabolism > Glycan biosynthesis and metabolism

[Galactofuranan biosynthesis, decaprenyl phosphate + UDP-GlcNAc (+ dTDP-Rha/UDP-Galf) => GL-5 (module M00888, complete in this genome)]
(1) Decaprenol phosphate + UDP-N-acetyl-D-glucosamine => GlcNAc-pyrophosphoryldecaprenol. UDP-N-acetyl-D-glucosamine + Decaprenol phosphate <=> UMP + GlcNAc-pyrophosphoryldecaprenol (R12075, EC 2.7.8.35). Catalysed by UDP-GlcNAc:undecaprenyl-phosphate/decaprenyl-phosphate GlcNAc-1-phosphate transferase: L9H27_04365.
(2) GlcNAc-pyrophosphoryldecaprenol + dTDP-L-rhamnose => Rhamnosyl-N-acetyl-glucosaminyl-decaprenyl diphosphate. dTDP-L-rhamnose + GlcNAc-pyrophosphoryldecaprenol <=> dTDP + Rhamnosyl-N-acetyl-glucosaminyl-decaprenyl diphosphate (R12077, EC 2.4.1.289). Catalysed by N-acetylglucosaminyl-diphospho-decaprenol L-rhamnosyltransferase: L9H27_02840.
(3) Rhamnosyl-N-acetyl-glucosaminyl-decaprenyl diphosphate + UDP-alpha-D-galactofuranose => Glycolipid 3. UDP-alpha-D-galactofuranose + Rhamnosyl-N-acetyl-glucosaminyl-decaprenyl diphosphate <=> UDP + Glycolipid 3 (R12078, EC 2.4.1.287). Catalysed by rhamnopyranosyl-N-acetylglucosaminyl-diphospho-decaprenol beta-1,3/1,4-galactofuranosyltransferase: L9H27_00605.
(4) Glycolipid 3 => Glycolipid 4. UDP-alpha-D-galactofuranose + Glycolipid 3 <=> UDP + Glycolipid 4 (R12079, EC 2.4.1.287). Catalysed by rhamnopyranosyl-N-acetylglucosaminyl-diphospho-decaprenol beta-1,3/1,4-galactofuranosyltransferase: L9H27_00605.
(5) Glycolipid 4 => Glycolipid 5. UDP-alpha-D-galactofuranose + Glycolipid 4 <=> UDP + Glycolipid 5 (R12080, EC 2.4.1.288). Catalysed by galactofuranosylgalactofuranosylrhamnosyl-N-acetylglucosaminyl-diphospho-decaprenol beta-1,5/1,6-galactofuranosyltransferase: L9H27_09735.

[Further reactions]
- AGP + Trehalose monomycolate => mAGP. Trehalose monomycolate + AGP <=> alpha,alpha-Trehalose + mAGP (R13278, EC 2.3.1.-). Catalysed by diacylglycerol O-acyltransferase / trehalose O-mycolyltransferase / mycolyltransferase Ag85: L9H27_09720.

[Other genes on the map]
- L9H27_00570: galactan 5-O-arabinofuranosyltransferase [K13686; EC 2.4.2.46]
- L9H27_05985: DUF2029 domain-containing protein [K16647; EC 2.4.2.47]

[Modules complete in this genome]
- Galactofuranan biosynthesis, decaprenyl phosphate + UDP-GlcNAc (+ dTDP-Rha/UDP-Galf) => GL-5 (M00888)
